One subsystem of AGORA2 Hafnia paralvei FDAARGOS 158, a genome-scale metabolic model of Hafnia paralvei FDAARGOS 158, version 2.01: 34 reactions and 39 genes.
Reactions are grouped by the subsystem they have in other AGORA2 strains.

reaction | equation | compartment | EC | gene rule | PMID
6-phospho-beta-glucosidase | Water + Salicin 6-phosphate -> 2-(Hydroxymethyl)phenol + D-Glucose 6-phosphate | cytoplasm | 3.2.1.86 | Hafnia_paralvei_FDAARGOS_158__.RAST.CDS.1333 or Hafnia_paralvei_FDAARGOS_158__.RAST.CDS.1206 | -
alpha-D-Glucose 6-phosphate ketol-isomerase | D-Glucose 6-phosphate <-> beta-D-glucose 6-phosphate | cytoplasm | 5.3.1.9 | Hafnia_paralvei_FDAARGOS_158__.RAST.CDS.628 | -
beta-D-Glucose 6-phosphate ketol-isomerase | beta-D-glucose 6-phosphate <-> D-Fructose 6-phosphate | cytoplasm | 5.3.1.9 | Hafnia_paralvei_FDAARGOS_158__.RAST.CDS.628 | -
Phosphofructokinase | ATP + D-Fructose 6-phosphate -> ADP + D-Fructose 1,6-bisphosphate + proton | cytoplasm | 2.7.1.11 | Hafnia_paralvei_FDAARGOS_158__.RAST.CDS.2927 or Hafnia_paralvei_FDAARGOS_158__.RAST.CDS.836 | -
Fructose-Bisphosphate Aldolase | D-Fructose 1,6-bisphosphate <-> Dihydroxyacetone phosphate + Glyceraldehyde 3-phosphate | cytoplasm | 4.1.2.13 | Hafnia_paralvei_FDAARGOS_158__.RAST.CDS.255 or Hafnia_paralvei_FDAARGOS_158__.RAST.CDS.565 or Hafnia_paralvei_FDAARGOS_158__.RAST.CDS.2790 | -
Triose-Phosphate Isomerase | Dihydroxyacetone phosphate <-> Glyceraldehyde 3-phosphate | cytoplasm | 5.3.1.1 | Hafnia_paralvei_FDAARGOS_158__.RAST.CDS.834 | -
Glyceraldehyde-3-Phosphate Dehydrogenase | Glyceraldehyde 3-phosphate + Nicotinamide adenine dinucleotide + hydrogenphosphate <-> 3-Phospho-D-glyceroyl phosphate + proton + Nicotinamide adenine dinucleotide - reduced | cytoplasm | 1.2.1.12, 1.2.1.59 | Hafnia_paralvei_FDAARGOS_158__.RAST.CDS.2753 | -
Acylphosphatase | 3-Phospho-D-glyceroyl phosphate + Water -> 3-Phospho-D-glycerate + proton + hydrogenphosphate | cytoplasm | 3.6.1.7 | Hafnia_paralvei_FDAARGOS_158__.RAST.CDS.3519 | -
Phosphoglycerate Kinase | 3-Phospho-D-glycerate + ATP <-> 3-Phospho-D-glyceroyl phosphate + ADP | cytoplasm | 2.7.2.3 | Hafnia_paralvei_FDAARGOS_158__.RAST.CDS.256 | -
Phosphoglycerate Mutase | D-Glycerate 2-phosphate <-> 3-Phospho-D-glycerate | cytoplasm | 5.4.2.1, 5.4.2.11, 5.4.2.12 | Hafnia_paralvei_FDAARGOS_158__.RAST.CDS.1582 or Hafnia_paralvei_FDAARGOS_158__.RAST.CDS.3847 or Hafnia_paralvei_FDAARGOS_158__.RAST.CDS.849 | -
Fructose-Bisphosphatase | D-Fructose 1,6-bisphosphate + Water -> D-Fructose 6-phosphate + hydrogenphosphate | cytoplasm | 3.1.3.11 | Hafnia_paralvei_FDAARGOS_158__.RAST.CDS.828 or Hafnia_paralvei_FDAARGOS_158__.RAST.CDS.432 | -
Glucose-6-Phosphate Isomerase | D-Glucose 6-phosphate <-> D-Fructose 6-phosphate | cytoplasm | 5.3.1.9 | Hafnia_paralvei_FDAARGOS_158__.RAST.CDS.628 | -
Phosphoglucomutase | D-Glucose 1-phosphate <-> D-Glucose 6-phosphate | cytoplasm | 5.4.2.2, 5.4.2.5, 5.4.2.8 | Hafnia_paralvei_FDAARGOS_158__.RAST.CDS.3901 | -
Salicin 6 phosphate glucohydrolase | Water + Salicin 6-phosphate -> 2-(Hydroxymethyl)phenol + beta-D-glucose 6-phosphate | cytoplasm | 3.2.1.86 | Hafnia_paralvei_FDAARGOS_158__.RAST.CDS.1333 or Hafnia_paralvei_FDAARGOS_158__.RAST.CDS.1206 | -
Arbutin 6-phosphate glucohydrolase | Arbutin 6-phosphate + Water -> D-Glucose 6-phosphate + Hydroquinone | cytoplasm | 3.2.1.86 | Hafnia_paralvei_FDAARGOS_158__.RAST.CDS.1206 or Hafnia_paralvei_FDAARGOS_158__.RAST.CDS.1333 | -
Arbutin 6-phosphate glucohydrolase | Arbutin 6-phosphate + Water -> beta-D-glucose 6-phosphate + Hydroquinone | cytoplasm | 3.2.1.86 | Hafnia_paralvei_FDAARGOS_158__.RAST.CDS.1333 or Hafnia_paralvei_FDAARGOS_158__.RAST.CDS.1206 | -
alcohol dehydrogenase (ethanol) | Ethanol + Nicotinamide adenine dinucleotide <-> Acetaldehyde + proton + Nicotinamide adenine dinucleotide - reduced | cytoplasm | 1.1.1.1, 1.1.1.71 | Hafnia_paralvei_FDAARGOS_158__.RAST.CDS.1919 or Hafnia_paralvei_FDAARGOS_158__.RAST.CDS.2776 or Hafnia_paralvei_FDAARGOS_158__.RAST.CDS.1877 or Hafnia_paralvei_FDAARGOS_158__.RAST.CDS.1883 or Hafnia_paralvei_FDAARGOS_158__.RAST.CDS.1833 | -
Aldehyde Dehydrogenase (Acetaldehyde, NAD) | Acetaldehyde + Water + Nicotinamide adenine dinucleotide -> Acetate + 2 proton + Nicotinamide adenine dinucleotide - reduced | cytoplasm | 1.2.1.3, 1.2.1.5 | Hafnia_paralvei_FDAARGOS_158__.RAST.CDS.1375 | -
Acetyl Coenzyme A Synthetase | Acetate + ATP + Coenzyme A -> Acetyl-CoA + AMP + Diphosphate | cytoplasm | 6.2.1.1 | Hafnia_paralvei_FDAARGOS_158__.RAST.CDS.659 | -
pyruvate dehydrogenase (dihydrolipoamide) reversible | S-Acetyldihydrolipoamide + Coenzyme A <-> Acetyl-CoA + dihydrolipoamide | cytoplasm | 2.3.1.12 | Hafnia_paralvei_FDAARGOS_158__.RAST.CDS.1731 | -
pyruvate dehydrogenase (dihydrolipoamide dehydrogenase) | dihydrolipoamide + Nicotinamide adenine dinucleotide -> proton + lipoamide + Nicotinamide adenine dinucleotide - reduced | cytoplasm | 1.8.1.4 | Hafnia_paralvei_FDAARGOS_158__.RAST.CDS.809 or Hafnia_paralvei_FDAARGOS_158__.RAST.CDS.1732 | -
Thiamin diphosphate carboxylase | Acetaldehyde + Thiamine diphosphate <-> Hydroxy ethyl Thiamin diphosphate | cytoplasm | - | Hafnia_paralvei_FDAARGOS_158__.RAST.CDS.3756 | -
aldehyde dehydrogenase D glyceraldehyde NAD | D-Glyceraldehyde + Water + Nicotinamide adenine dinucleotide -> D-glycerate + 2 proton + Nicotinamide adenine dinucleotide - reduced | cytoplasm | - | Hafnia_paralvei_FDAARGOS_158__.RAST.CDS.1375 | -
6-phospho-beta-glucosidase | 6-Phospho-beta-D-glucosyl-(1,4)-D-glucose + Water -> D-Glucose 6-phosphate + D-glucose | cytoplasm | 3.2.1.86 | Hafnia_paralvei_FDAARGOS_158__.RAST.CDS.1206 or Hafnia_paralvei_FDAARGOS_158__.RAST.CDS.1333 | -
aldose 1-epimerase (glucose), reversible | beta D-glucose <-> D-glucose | cytoplasm | 5.1.3.3 | Hafnia_paralvei_FDAARGOS_158__.RAST.CDS.3840 or Hafnia_paralvei_FDAARGOS_158__.RAST.CDS.564 | -
Hexokinase (D-Glucose:ATP) | ATP + D-glucose -> ADP + D-Glucose 6-phosphate + proton | cytoplasm | 2.7.1.1, 2.7.1.2 | Hafnia_paralvei_FDAARGOS_158__.RAST.CDS.3752 | -
Enolase | D-Glycerate 2-phosphate <-> Water + Phosphoenolpyruvate | cytoplasm | 4.2.1.11 | Hafnia_paralvei_FDAARGOS_158__.RAST.CDS.4023 | -
Pyruvate Kinase | ADP + proton + Phosphoenolpyruvate -> ATP + Pyruvate | cytoplasm | 2.7.1.40 | Hafnia_paralvei_FDAARGOS_158__.RAST.CDS.2828 or Hafnia_paralvei_FDAARGOS_158__.RAST.CDS.3282 | -
L-Lactate Dehydrogenase | L-lactate + Nicotinamide adenine dinucleotide <-> proton + Nicotinamide adenine dinucleotide - reduced + Pyruvate | cytoplasm | 1.1.1.27 | Hafnia_paralvei_FDAARGOS_158__.RAST.CDS.3972 | -
phosphoenolpyruvate synthase | ATP + Water + Pyruvate -> AMP + 2 proton + Phosphoenolpyruvate + hydrogenphosphate | cytoplasm | 2.7.9.2 | Hafnia_paralvei_FDAARGOS_158__.RAST.CDS.3097 | -
fructose-1-phosphate kinase | ATP + D-Fructose 1-phosphate -> ADP + D-Fructose 1,6-bisphosphate + proton | cytoplasm | 2.7.1.56 | unknown gene and Hafnia_paralvei_FDAARGOS_158__.RAST.CDS.2508 | -
glucose-1-phosphate adenylyltransferase | ATP + D-Glucose 1-phosphate + proton -> ADP alpha-D-glucoside(2-) + Diphosphate | cytoplasm | 2.7.7.27 | unknown gene and Hafnia_paralvei_FDAARGOS_158__.RAST.CDS.1035 | -
ATPD-glucose 6-phosphotransferase | ATP + beta D-glucose -> ADP + beta-D-glucose 6-phosphate + proton | cytoplasm | 2.7.1.1 | Hafnia_paralvei_FDAARGOS_158__.RAST.CDS.3752 | -
Phosphofructokinase | ATP + D-Tagatose 6-phosphate -> ADP + proton + D-Tagatose 1,6-biphosphate | cytoplasm | 2.7.1.11 | (unknown gene and Hafnia_paralvei_FDAARGOS_158__.RAST.CDS.2508) or Hafnia_paralvei_FDAARGOS_158__.RAST.CDS.836 | -

Genes: Hafnia_paralvei_FDAARGOS_158__.RAST.CDS.1333, Hafnia_paralvei_FDAARGOS_158__.RAST.CDS.1206, Hafnia_paralvei_FDAARGOS_158__.RAST.CDS.659, Hafnia_paralvei_FDAARGOS_158__.RAST.CDS.3519, Hafnia_paralvei_FDAARGOS_158__.RAST.CDS.1919, Hafnia_paralvei_FDAARGOS_158__.RAST.CDS.2776, Hafnia_paralvei_FDAARGOS_158__.RAST.CDS.1877, Hafnia_paralvei_FDAARGOS_158__.RAST.CDS.1883, Hafnia_paralvei_FDAARGOS_158__.RAST.CDS.1833, Hafnia_paralvei_FDAARGOS_158__.RAST.CDS.1375, Hafnia_paralvei_FDAARGOS_158__.RAST.CDS.4023, Hafnia_paralvei_FDAARGOS_158__.RAST.CDS.255, Hafnia_paralvei_FDAARGOS_158__.RAST.CDS.565, Hafnia_paralvei_FDAARGOS_158__.RAST.CDS.2790, Hafnia_paralvei_FDAARGOS_158__.RAST.CDS.828, Hafnia_paralvei_FDAARGOS_158__.RAST.CDS.432, Hafnia_paralvei_FDAARGOS_158__.RAST.CDS.2508, Hafnia_paralvei_FDAARGOS_158__.RAST.CDS.628, Hafnia_paralvei_FDAARGOS_158__.RAST.CDS.3840, Hafnia_paralvei_FDAARGOS_158__.RAST.CDS.564, Hafnia_paralvei_FDAARGOS_158__.RAST.CDS.2753, Hafnia_paralvei_FDAARGOS_158__.RAST.CDS.1035, Hafnia_paralvei_FDAARGOS_158__.RAST.CDS.3752, Hafnia_paralvei_FDAARGOS_158__.RAST.CDS.3972, Hafnia_paralvei_FDAARGOS_158__.RAST.CDS.1731, Hafnia_paralvei_FDAARGOS_158__.RAST.CDS.809, Hafnia_paralvei_FDAARGOS_158__.RAST.CDS.1732, Hafnia_paralvei_FDAARGOS_158__.RAST.CDS.2927, Hafnia_paralvei_FDAARGOS_158__.RAST.CDS.836, Hafnia_paralvei_FDAARGOS_158__.RAST.CDS.256, Hafnia_paralvei_FDAARGOS_158__.RAST.CDS.1582, Hafnia_paralvei_FDAARGOS_158__.RAST.CDS.3847, Hafnia_paralvei_FDAARGOS_158__.RAST.CDS.849, Hafnia_paralvei_FDAARGOS_158__.RAST.CDS.3901, Hafnia_paralvei_FDAARGOS_158__.RAST.CDS.3097, Hafnia_paralvei_FDAARGOS_158__.RAST.CDS.2828, Hafnia_paralvei_FDAARGOS_158__.RAST.CDS.3282, Hafnia_paralvei_FDAARGOS_158__.RAST.CDS.3756, Hafnia_paralvei_FDAARGOS_158__.RAST.CDS.834

Subsystem: Glycolysis/gluconeogenesis